A KEGG organism pathway
Organism: Plasmodium vinckei vinckei (Eukaryotes > Protists > Alveolates > Apicomplexans)
Derived from the reference map by orthology, which does not show that the pathway is active here.

[Genes]
PVVCY_1302420: ATP-dependent RNA helicase DBP5, putative [K18655; EC 5.6.2.7]
PVVCY_0902720: fam-d protein [K18655; EC 5.6.2.7]
PVVCY_0801350: SUMO-conjugating enzyme UBC9, putative [K10577]
PVVCY_1404750: protein transport protein SEC13, putative [K14004]
PVVCY_0800360: conserved Plasmodium membrane protein, unknown function [K20724]
PVVCY_1402690: karyopherin alpha, putative [K15042]
PVVCY_1402420: importin beta, putative [K14293]
PVVCY_1102760: transportin, putative [K18752]
PVVCY_1203950: karyopherin beta, putative [K20222]
PVVCY_1000490: importin-7, putative [K20223]
PVVCY_0400210: exportin-1, putative [K14290]
PVVCY_0803120: importin alpha re-exporter, putative [K18423]
PVVCY_1401600: exportin-T, putative [K14288]
PVVCY_1001310: exportin-7, putative [K18460]
PVVCY_0901600: GTP-binding nuclear protein RAN/TC4, putative [K07936]
PVVCY_1103450: elongation factor 1-alpha, putative [K03231]
PVVCY_1103460: elongation factor 1-alpha, putative [K03231]
PVVCY_0701730: nuclear cap-binding protein subunit 2, putative [K12883]
PVVCY_0201310: 60S ribosomal export protein NMD3, putative [K07562]
PVVCY_1004160: RNA-binding protein 8A, putative [K12876]
PVVCY_0602310: mago nashi protein homologue, putative [K12877]
PVVCY_0502380: eukaryotic initiation factor 4A-III, putative [K13025; EC 5.6.2.7]
PVVCY_1203140: RNA and export factor binding protein, putative [K12881]
PVVCY_1200440: regulator of nonsense transcripts 1, putative [K14326; EC 5.6.2.5, 5.6.2.3]
PVVCY_0802410: conserved Plasmodium protein, unknown function [K14327]
PVVCY_0300780: ATP-dependent RNA helicase UAP56, putative [K12812; EC 5.6.2.7]
PVVCY_0600780: conserved Plasmodium protein, unknown function [K14294]

The pathway described above: Nucleocytoplasmic transport - Plasmodium vinckei vinckei
KEGG pathway pvv03013
Class: Genetic Information Processing > Translation
